Solute transport > carrier-mediated transport > ZIP family > metal cation transporter (ZIP)
Tarenaya hassleriana, MapMan bin assignment (PLAZA 5.0)

Identifier: 24.2.11.1
Parent bin: Solute transport > carrier-mediated transport > ZIP family

Genes assigned to this bin (13):
THA.LOC104799438, THA.LOC104800752, THA.LOC104800976, THA.LOC104803729, THA.LOC104810285, THA.LOC104812713, THA.LOC104812904, THA.LOC104812920, THA.LOC104816991, THA.LOC104824050, THA.LOC104824643, THA.LOC104826157, THA.LOC104826158
